Lysine biosynthesis in Kluyveromyces lactis
Subsystem of Kluyveromyces_lactis (Yeast-Species-GEMs, models), a genome-scale metabolic model of Kluyveromyces lactis. It holds 16 reactions and 15 genes.

reaction | equation | compartment | EC | gene rule | PMID
aspartate kinase | ATP + L-aspartate -> 4-phospho-L-aspartate + ADP | cytoplasm | 2.7.2.4 | HOM3 [Q6CID1_KLULA] | -
aspartate-semialdehyde dehydrogenase | 4-phospho-L-aspartate + H+ + NADPH -> L-aspartate 4-semialdehyde + NADP(+) + phosphate | cytoplasm | 1.2.1.11 | HOM2 [Q6CQJ0_KLULA] | -
homoserine dehydrogenase (NADH) | H+ + L-aspartate 4-semialdehyde + NADH -> L-homoserine + NAD | cytoplasm | 1.1.1.3 | HOM6 [Q6CWI3_KLULA] | -
homoserine dehydrogenase (NADP) | H+ + L-aspartate 4-semialdehyde + NADPH -> L-homoserine + NADP(+) | cytoplasm | 1.1.1.3 | HOM6 [Q6CWI3_KLULA] | -
homocitrate synthase | 2-oxoglutarate + acetyl-CoA + H2O -> CoA + H+ + homocitrate | nucleus | 2.3.3.14 | KLLA0_E23695g [Q6CM17_KLULA] or LYS20 [YDL182W] | -
homocitrate synthase | 2-oxoglutarate + acetyl-CoA + H2O -> CoA + H+ + homocitrate | mitochondrion | 2.3.3.14 | KLLA0_E23695g [Q6CM17_KLULA] or LYS20 [YDL182W] | -
2-methylcitrate dehydratase | homocitrate <-> but-1-ene-1,2,4-tricarboxylic acid + H2O | mitochondrion | 4.2.1.36 | LYS4 [LYS4_KLULA] | -
homoacontinate hydratase | but-1-ene-1,2,4-tricarboxylic acid + H2O <-> homoisocitrate | mitochondrion | 4.2.1.36 | ACO2 [Q6CSW5_KLULA] or LYS4 [LYS4_KLULA] | -
homoisocitrate dehydrogenase | homoisocitrate + NAD -> 2-oxoadipic acid + CO2 + H+ + NADH | mitochondrion | 1.1.1.87 | LYS12 [Q6CP13_KLULA] | -
2-aminoadipate transaminase | 2-oxoadipic acid + L-glutamate <-> 2-oxoglutarate + L-2-aminoadipate | cytoplasm | 2.6.1.39, 2.6.1.57, 2.6.1.7 | KLLA0_E00969g [Q6CPZ7_KLULA] or ARO8 [Q6CKK3_KLULA] or BNA3 [Q6CLN6_KLULA] | -
phenylalanine transaminase | 2-oxoglutarate + L-phenylalanine <-> keto-phenylpyruvate + L-glutamate | cytoplasm | 2.6.1.39, 2.6.1.57 | ARO8 [Q6CKK3_KLULA] | -
saccharopine dehydrogenase (NADP, L-glutamate forming) | H+ + L-allysine + L-glutamate + NADPH -> H2O + L-saccharopine + NADP(+) | cytoplasm | 1.5.1.10 | LYS9 [Q6CSQ5_KLULA] | -
saccharopine dehydrogenase (NAD, L-lysine forming) | H2O + L-saccharopine + NAD -> 2-oxoglutarate + H+ + L-lysine + NADH | cytoplasm | 1.5.1.7 | LYS1 [Q6CP29_KLULA] | -
tryptophan transaminase | 2-oxoglutarate + L-tryptophan -> indole-3-pyruvate + L-glutamate | cytoplasm | 2.6.1.39, 2.6.1.57 | ARO8 [Q6CKK3_KLULA] | -
tyrosine transaminase | 3-(4-hydroxyphenyl)pyruvate + L-glutamate <-> 2-oxoglutarate + L-tyrosine | cytoplasm | 2.6.1.39, 2.6.1.57 | ARO8 [Q6CKK3_KLULA] | -
L-aminoadipate-semialdehyde dehydrogenase (NADPH) | ATP + H+ + L-2-aminoadipate + NADPH -> AMP + diphosphate + L-allysine + NADP(+) | cytoplasm | 1.2.1.31, 1.2.1.95, 2.7.8.7 | LYS2 [Q6CVV0_KLULA] and LYS5 [Q6CNY7_KLULA] | -